Quorum sensing - Glutamicibacter ectropisis
KEGG pathway gey02024
Organism: Glutamicibacter ectropisis (Prokaryotes > Bacteria > Actinomycetota > Glutamicibacter)
The steps and any description are KEGG's general ones. This genome's genes are matched to them by orthology.
Only part of this genome's gene assignments is listed here.
Class: Cellular Processes > Cellular community - prokaryotes

Genes
  QMQ05_03755: AMP-dependent synthetase/ligase [K01897; EC 6.2.1.3]
  QMQ05_05540: long-chain fatty acid--CoA ligase [K01897; EC 6.2.1.3]
  QMQ05_14240: long-chain-fatty-acid--CoA ligase [K01897; EC 6.2.1.3]
  QMQ05_14200: ABC transporter substrate-binding protein [K02035]
  secA (QMQ05_10270): preprotein translocase subunit SecA [K03070; EC 7.4.2.8]
  secE (QMQ05_11715): preprotein translocase subunit SecE [K03073]
  secG (QMQ05_09370): preprotein translocase subunit SecG [K03075]
  secY (QMQ05_11520): preprotein translocase subunit SecY [K03076]
  ffh (QMQ05_07325): signal recognition particle subunit SRP54 [K03106; EC 3.6.5.4]
  ftsY (QMQ05_07290): fused signal recognition particle receptor [K03110]
  yajC (QMQ05_08555): preprotein translocase subunit YajC [K03210]
  yidC (QMQ05_16905): YidC/Oxa1 family membrane protein insertase [K03217]
  ribD (QMQ05_09675): diaminohydroxyphosphoribosylaminopyrimidine deaminase / 5-amino-6-(5-phosphoribosylamino)uracil reductase [K11752; EC 3.5.4.26, 1.1.1.193]
